A KEGG organism pathway
Organism: Ursus arctos (brown bear) (Eukaryotes > Animals > Mammals > Carnivora)
The steps and any description are KEGG's general ones. This genome's genes are matched to them by orthology.

[Reactions]
  beta-Carotene => Retinal. beta-Carotene + Oxygen <=> 2 Retinal (R00032, EC 1.13.11.63). Catalysed by beta-carotene 15,15'-dioxygenase: BCO1 (113252529).
  Retinal => Retinoate. Retinal + NAD+ + H2O <=> Retinoate + NADH + H+ (R02123, EC 1.2.1.36). Catalysed by retinal dehydrogenase: ALDH1A2 (113269676), 113269854, ALDH1A3 (113263632), 125282684, ALDH1A1 (130542350).
  Retinoate => all-trans-Retinoyl-beta-glucuronide. Retinoate + UDP-glucuronate <=> all-trans-Retinoyl-beta-glucuronide + UDP (R02902, EC 2.4.1.17). Catalysed by glucuronosyltransferase: 113250325, 113262548, 113262550, 113262552, 125283434, 125280979, 125283091, 125283092, 125283435, 125283436, 125281344, 130542426, 130542430, 125283093, 130543210.
  Retinoate => all-trans-18-Hydroxyretinoic acid. Retinoate + [Reduced NADPH---hemoprotein reductase] + Oxygen <=> all-trans-18-Hydroxyretinoic acid + [Oxidized NADPH---hemoprotein reductase] + H2O (R08390, EC 1.14.14.1, 1.14.14.-). Catalysed by cytochrome P450 family 1 subfamily A1: 113240972; cytochrome P450 family 2 subfamily B: 113243545, 113243547; cytochrome P450 family 2 subfamily C: 113251748, 113243099, 125282749; cytochrome P450 family 3 subfamily A: 113267901, 113267902, 113249444, 113249757; long-chain fatty acid omega-monooxygenase: 113249623, 130543466, 130543468, 130543470, 125280889; cytochrome P450 family 26 subfamily A: 113243079; cytochrome P450 family 26 subfamily B: 113244073; cytochrome P450 family 26 subfamily C: 113243078.
  Retinoate => all-trans-5,6-Epoxyretinoic acid. Retinoate + NADPH + H+ + Oxygen <=> all-trans-5,6-Epoxyretinoic acid + NADP+ + H2O (R08391, EC 1.14.14.1). Catalysed by cytochrome P450 family 2 subfamily B: 113243545, 113243547; cytochrome P450 family 2 subfamily S1: 113243544; cytochrome P450 family 3 subfamily A: 113267901, 113267902, 113249444, 113249757.
  Retinoate => all-trans-4-Hydroxyretinoic acid. Retinoate + [Reduced NADPH---hemoprotein reductase] + Oxygen <=> all-trans-4-Hydroxyretinoic acid + [Oxidized NADPH---hemoprotein reductase] + H2O (R08392, EC 1.14.14.1, 1.14.14.-). Catalysed by cytochrome P450 family 1 subfamily A1: 113240972; cytochrome P450 family 1 subfamily A2: 113240971; cytochrome P450 family 2 subfamily B: 113243545, 113243547; cytochrome P450 family 2 subfamily C: 113251748, 113243099, 125282749; cytochrome P450 family 2 subfamily S1: 113243544; cytochrome P450 family 2 subfamily W1: 113247722; cytochrome P450 family 3 subfamily A: 113267901, 113267902, 113249444, 113249757; cytochrome P450 family 26 subfamily A: 113243079; cytochrome P450 family 26 subfamily B: 113244073; cytochrome P450 family 26 subfamily C: 113243078.
  Retinal => Retinoate. Retinal + Oxygen + H2O <=> Retinoate + Hydrogen peroxide (R02125, EC 1.2.3.1). Catalysed by aldehyde oxidase: 113250605, AOX1 (113250606), 113250607.
  11-cis-Retinal <=> 11-cis-Retinol. 11-cis-Retinol + NAD+ <=> 11-cis-Retinal + NADH + H+ (R03048, EC 1.1.1.315, 1.1.1.-). Catalysed by 11-cis-retinol dehydrogenase / 3alpha-hydroxysteroid dehydrogenase: RDH5 (113256460); retinol dehydrogenase 10: RDH10 (113253048).
  11-cis-Retinol => 11-cis-Retinyl palmitate. Palmitoyl-CoA + 11-cis-Retinol <=> CoA + 11-cis-Retinyl palmitate (R08381, EC 2.3.1.76). Catalysed by diacylglycerol O-acyltransferase 1: DGAT1 (113247638).
  11-cis-Retinol => 11-cis-Retinyl palmitate. Palmitoylphosphatidylcholine + 11-cis-Retinol <=> 11-cis-Retinyl palmitate + 2-Acyl-sn-glycero-3-phosphocholine (R08389, EC 2.3.1.135). Catalysed by phosphatidylcholine-retinol O-acyltransferase: LRAT (113255775).
  11-cis-Retinal <=> 11-cis-Retinol. 11-cis-Retinol + NADP+ <=> 11-cis-Retinal + NADPH + H+ (R08380, EC 1.1.1.-). Catalysed by retinol dehydrogenase 10: RDH10; retinol dehydrogenase 11: RDH11 (113248305).
  9-cis-Retinol <=> 9-cis-Retinal. 9-cis-Retinol + NAD+ <=> 9-cis-Retinal + NADH + H+ (R08382, EC 1.1.1.315). Catalysed by 11-cis-retinol dehydrogenase / 3alpha-hydroxysteroid dehydrogenase: RDH5.
  9-cis-Retinal => 9-cis-Retinoic acid. 9-cis-Retinal + Oxygen + H2O <=> 9-cis-Retinoic acid + Hydrogen peroxide (R08384, EC 1.2.3.1). Catalysed by aldehyde oxidase: 113250605, AOX1, 113250607.
  9-cis-Retinal => 9-cis-Retinoic acid. 9-cis-Retinal + NAD+ + H2O <=> 9-cis-Retinoic acid + NADH + H+ (R08385, EC 1.2.1.36). Catalysed by retinal dehydrogenase: ALDH1A2, 113269854, ALDH1A3, 125282684, ALDH1A1.
  9-cis-Retinol <=> 9-cis-Retinal. 9-cis-Retinol + NADP+ <=> 9-cis-Retinal + NADPH + H+ (R08383, EC 1.1.1.-). Catalysed by dehydrogenase/reductase SDR family member 4: 113246025; retinol dehydrogenase 11: RDH11; retinol dehydrogenase 12: RDH12 (113248293).
  Retinol <=> Retinal. Retinol + NAD+ <=> Retinal + NADH + H+ (R02124, EC 1.1.1.1, 1.1.1.105). Catalysed by S-(hydroxymethyl)glutathione dehydrogenase / alcohol dehydrogenase: ADH5 (113263121); retinol dehydrogenase / 3alpha-hydroxysteroid dehydrogenase: DHRS9 (113250804); retinol dehydrogenase 16: SDR9C7 (113256401); 17beta-estradiol 17-dehydrogenase / all-trans-retinol dehydrogenase (NAD+) / 3alpha(17beta)-hydroxysteroid dehydrogenase (NAD+): HSD17B6 (113256406); alcohol dehydrogenase 1/7: 113263118; alcohol dehydrogenase 6: ADH6 (113263119); alcohol dehydrogenase 4: ADH4 (113263120); all-trans-retinol dehydrogenase (NAD+): SDR16C5 (113268084).
  Retinol => Retinyl ester. Acyl-CoA + Retinol <=> CoA + Retinyl ester (R02366, EC 2.3.1.76). Catalysed by diacylglycerol O-acyltransferase 1: DGAT1; diacylglycerol O-acyltransferase 2-like protein 4: AWAT2 (113245600).
  Retinyl ester => Retinol. Retinyl palmitate + H2O <=> Retinol + Hexadecanoic acid (R02368, EC 3.1.1.-). Catalysed by patatin-like phospholipase domain-containing protein 4: 113240758, PNPLA4 (130541805).
  Retinol <=> Retinyl palmitate. Palmitoyl-CoA + Retinol <=> CoA + Retinyl palmitate (R02367, EC 2.3.1.76). Catalysed by diacylglycerol O-acyltransferase 1: DGAT1; diacylglycerol O-acyltransferase 2-like protein 4: AWAT2.
  Retinol => all-trans-13,14-Dihydroretinol. all-trans-13,14-Dihydroretinol + Acceptor <=> Retinol + Reduced acceptor (R07163, EC 1.3.99.23). Catalysed by all-trans-retinol 13,14-reductase: RETSAT (113243209).
  Retinol <=> Retinal. Retinol + NADP+ <=> Retinal + NADPH + H+ (R08379, EC 1.1.1.300, 1.1.1.-). Catalysed by short-chain dehydrogenase/reductase 3: DHRS3 (113270489); dehydrogenase/reductase SDR family member 4: 113246025; retinol dehydrogenase 8: RDH8 (113242646); retinol dehydrogenase 10: RDH10; retinol dehydrogenase 11: RDH11; retinol dehydrogenase 12: RDH12; retinol dehydrogenase 13: RDH13 (113247404).
  Retinol => Retinyl ester. Phosphatidylcholine + Retinol <=> 2-Acyl-sn-glycero-3-phosphocholine + Retinyl ester (R08387, EC 2.3.1.135). Catalysed by phosphatidylcholine-retinol O-acyltransferase: LRAT.
  Retinyl ester => 11-cis-Retinol. Retinyl ester + H2O <=> 11-cis-Retinol + Fatty acid (R08388, EC 3.1.1.64). Catalysed by retinoid isomerohydrolase / lutein isomerase: RPE65 (113254543).
  Retinol => all-trans-3,4-Didehydroretinol. Retinol + 2 Reduced adrenal ferredoxin + 2 H+ + Oxygen <=> all-trans-3,4-Didehydroretinol + 2 Oxidized adrenal ferredoxin + 2 H2O (R11952, EC 1.14.19.53). Catalysed by all-trans-retinol 3,4-desaturase: 113263376.

[Compounds on the reference map, across all species]
Retinal; Retinol; Retinoate; Rhodopsin; 11-cis-Retinol; Retinyl ester; beta-Carotene; 11-cis-Retinal; Retinyl palmitate; 11-cis-Retinyl palmitate; Bathorhodopsin; Lumirhodopsin; Metarhodopsin; Iodopsin; all-trans-Retinoyl-beta-glucuronide; all-trans-13,14-Dihydroretinol; 9-cis-Retinoic acid; all-trans-4-Hydroxyretinoic acid; all-trans-4-Oxoretinoic acid; all-trans-18-Hydroxyretinoic acid; all-trans-5,6-Epoxyretinoic acid; 9-cis-Retinal; 9-cis-Retinol; 4-Oxoretinol; all-trans-3,4-Didehydroretinol

This pathway is Retinol metabolism - Ursus arctos (brown bear).
KEGG pathway uah00830
Class: Metabolism > Metabolism of cofactors and vitamins
